Organism: Capsicum annuum
Source: MapMan bin assignment (PLAZA 5.0)

Genes assigned to this bin (15):
CAN.G1020.3, CAN.G117.4, CAN.G1544.12, CAN.G371.121, CAN.G532.14, CAN.G574.5, CAN.G631.47, CAN.G689.21, CAN.G697.11, CAN.G836.9, CAN.G851.41, CAN.G851.42, CAN.G919.49, CAN.G92.2, CAN.G93.16

MapMan bin: RNA biosynthesis > transcriptional regulation > Homeobox  transcription factor superfamily > transcription factor (BEL)
Identifier: 15.5.3.5
Parent bin: RNA biosynthesis > transcriptional regulation > Homeobox  transcription factor superfamily
